A KEGG organism pathway
Organism: Devosia rhizosphaerae (Prokaryotes > Bacteria > Alphaproteobacteria > Devosia)
Derived from the reference map by orthology, which does not show that the pathway is active here.
Only part of this genome's gene assignments is listed here.

Reaction sequence 1 (genes listed for only part of it):
Step 1: D-Galactose <=> alpha-D-Galactose (R10619, EC 5.1.3.3). Catalysed by aldose 1-epimerase: QOV41_00775.
Step 2: alpha-D-Galactose => alpha-D-Galactose 1-phosphate. Reaction R01092.
Step 3: alpha-D-Galactose 1-phosphate + UDP-glucose <=> UDP-alpha-D-galactose + D-Glucose 1-phosphate. Reaction R00955.
Step 4: UDP-alpha-D-galactose <=> UDP-glucose. UDP-glucose <=> UDP-alpha-D-galactose (R00291, EC 5.1.3.2). Catalysed by UDP-glucose 4-epimerase: galE (QOV41_02825).

Further reactions:
D-Galactonate => 2-Dehydro-3-deoxy-D-galactonate. D-Galactonate <=> 2-Dehydro-3-deoxy-D-galactonate + H2O (R03033, EC 4.2.1.6). Catalysed by galactonate dehydratase: dgoD (QOV41_06615).
alpha-D-Galactosyl-(1->3)-1D-myo-inositol <=> D-Galactose + myo-Inositol. alpha-D-Galactosyl-(1->3)-1D-myo-inositol + H2O <=> myo-Inositol + D-Galactose (R01194, EC 3.2.1.22). Catalysed by alpha-galactosidase: QOV41_11975.
Raffinose => Sucrose. Raffinose + H2O <=> D-Galactose + Sucrose (R01103, EC 3.2.1.22). Catalysed by alpha-galactosidase: QOV41_11975.
Sucrose => D-Glucose + D-Fructose. Sucrose + H2O <=> D-Fructose + D-Glucose (R00801, EC 3.2.1.20). Catalysed by alpha-glucosidase: QOV41_16960.
Melibiose => D-Galactose + D-Glucose. Melibiose + H2O <=> D-Galactose + D-Glucose (R01101, EC 3.2.1.22). Catalysed by alpha-galactosidase: QOV41_11975.
Stachyose => D-Galactose + Raffinose. Stachyose + H2O <=> Raffinose + D-Galactose (R03634, EC 3.2.1.22). Catalysed by alpha-galactosidase: QOV41_11975.
D-Gal alpha 1->6D-Gal alpha 1->6D-Glucose => Melibiose + D-Galactose. D-Gal alpha 1->6D-Gal alpha 1->6D-Glucose + H2O <=> D-Galactose + Melibiose (R05549, EC 3.2.1.22). Catalysed by alpha-galactosidase: QOV41_11975.
D-Glucose 1-phosphate <=> UDP-glucose. UTP + D-Glucose 1-phosphate <=> Diphosphate + UDP-glucose (R00289, EC 2.7.7.9). Catalysed by UTP--glucose-1-phosphate uridylyltransferase: galU (QOV41_02830).
3-beta-D-Galactosyl-sn-glycerol <=> Glycerol + D-Galactose. 3-beta-D-Galactosyl-sn-glycerol + H2O <=> D-Galactose + Glycerol (R01104, EC 3.2.1.22). Catalysed by alpha-galactosidase: QOV41_11975.
Epimelibiose <=> D-Mannose + D-Galactose. Epimelibiose + H2O <=> D-Mannose + D-Galactose (R01329, EC 3.2.1.22). Catalysed by alpha-galactosidase: QOV41_11975.
Melibiitol <=> D-Sorbitol + D-Galactose. Melibiitol + H2O <=> D-Sorbitol + D-Galactose (R02926, EC 3.2.1.22). Catalysed by alpha-galactosidase: QOV41_11975.

This pathway is Galactose metabolism - Devosia rhizosphaerae.
KEGG pathway dri00052
Class: Metabolism > Carbohydrate metabolism

Modules complete in this genome:
Galactonate degradation, De Ley-Doudoroff pathway, galactonate => glycerate-3P (M00552)
